A KEGG organism pathway
Organism: Meriones unguiculatus (Mongolian gerbil) (Eukaryotes > Animals > Mammals > Rodents)
Genes are placed on KEGG's reference pathway by orthology. The organism may not use every step.

[Genes]
  Mdh1 (110559083): malate dehydrogenase, cytoplasmic [K00025; EC 1.1.1.37]
  Glud1 (110548033): glutamate dehydrogenase 1, mitochondrial [K00261; EC 1.4.1.3]
  Gls2 (110548970): glutaminase liver isoform, mitochondrial isoform X3 [K01425; EC 3.5.1.2]
  Gls (110552022): glutaminase kidney isoform, mitochondrial isoform X1 [K01425; EC 3.5.1.2]
  Fxyd2 (110549094): sodium\/potassium-transporting ATPase subunit gamma isoform X1 [K01538]
  Atp1a1 (110555329): sodium/potassium-transporting ATPase subunit alpha-1 [K01539; EC 7.2.2.13]
  110556693: sodium/potassium-transporting ATPase subunit alpha-4 [K01539; EC 7.2.2.13]
  110556713: sodium/potassium-transporting ATPase subunit alpha-2 [K01539; EC 7.2.2.13]
  Atp1a3 (110566361): sodium/potassium-transporting ATPase subunit alpha-3 isoform X1 [K01539; EC 7.2.2.13]
  Atp1b4 (110543547): protein ATP1B4 isoform X1 [K01540]
  Atp1b1 (110549938): sodium/potassium-transporting ATPase subunit beta-1 [K01540]
  Atp1b2 (110555146): sodium/potassium-transporting ATPase subunit beta-2 [K01540]
  Atp1b3 (110555290): sodium/potassium-transporting ATPase subunit beta-3 isoform X1 [K01540]
  Pck2 (110556525): phosphoenolpyruvate carboxykinase [GTP], mitochondrial isoform X1 [K01596; EC 4.1.1.32]
  Pck1 (110560872): phosphoenolpyruvate carboxykinase, cytosolic [GTP] [K01596; EC 4.1.1.32]
  Aqp1 (110555102): aquaporin-1 [K09864]
  Slc9a3 (110545368): sodium\/hydrogen exchanger 3 isoform X2 [K12040]
  Slc4a4 (110560196): electrogenic sodium bicarbonate cotransporter 1 isoform X1 [K13575]
  Slc38a3 (110564785): sodium-coupled neutral amino acid transporter 3 [K13576]
  Slc25a10 (110548828): mitochondrial dicarboxylate carrier [K13577]
  110565873: carbonic anhydrase 2 isoform X1 [K18245; EC 4.2.1.1]
  Ca4 (110555256): carbonic anhydrase 4 [K18246; EC 4.2.1.1]

This pathway is Proximal tubule bicarbonate reclamation - Meriones unguiculatus (Mongolian gerbil).
KEGG pathway mun04964
Class: Organismal Systems > Excretory system
